Protein ubiquitination in Rhizophagus irregularis DAOM 197198w

Class: Protein modification. Proteins placed by automatic annotation (unreviewed entries).

Other members. Genes: RirG_268170 (A0A015IA93), RirG_242090 (A0A015IHX6), RirG_219340 (A0A015IPD4), RirG_267930 (A0A015J774), RirG_241200 (A0A015JFP0), RirG_098270 (A0A015JPP1), RirG_062580 (A0A015JUD7), RirG_175390 (A0A015K0N2), RirG_090980 (A0A015KR09), RirG_076240 (A0A015KVR1), RirG_137140 (A0A015KYC6), RirG_033520 (A0A015L9L6), RirG_074440 (A0A015LGZ1), RirG_223270 (A0A015LLN1), RirG_188830 (A0A015LXQ7)
